EMBL GEMs Fuerstia marisgermanicae NH11: Glycine, serine and threonine metabolism
Organism: Fuerstia marisgermanicae NH11
3 reactions and 2 genes.
The model file names no subsystems; reactions are grouped by the subsystem or pathway that their identifiers have in BiGG, VMH, KEGG or MetaCyc, so a group may be only a fragment of its pathway.

1. Betaine-aldehyde dehydrogenase, EC 1.2.1.8
   Betaine aldehyde + H2O + Nicotinamide adenine dinucleotide => Glycine betaine + 2 H+ + Nicotinamide adenine dinucleotide - reduced  (cytosol)
   Genes: WP_083731969.1

2. L-cysteine, EC 4.2.1.22
   Hydrogen sulfide + L-Serine => L-Cysteine + H2O  (cytosol)
   Genes: WP_077028670.1

3. Glycine-cleavage complex, EC 1.4.4.2
   Glycine + H+ + Lipoylprotein => CO2 + S Aminomethyldihydrolipoylprotein  (cytosol)